L-proline biosynthesis in Rhodothalassium salexigens DSM 2132

Class: Amino-acid biosynthesis. Proteins placed by automatic annotation (unreviewed entries).

Sub-pathway: L-glutamate 5-semialdehyde from L-glutamate
Step 1 of 2: glutamate 5-kinase (EC 2.7.2.11). Genes: proB (EV659_103370, A0A4R2PNX3)
  L-glutamate + ATP = L-glutamyl 5-phosphate + ADP [RHEA:14877]
Step 2 of 2: glutamate-5-semialdehyde dehydrogenase (EC 1.2.1.41). Genes: proA (EV659_103369, A0A4R2PLX5)
  L-glutamate 5-semialdehyde + phosphate + NADP(+) = L-glutamyl 5-phosphate + NADPH + H(+) [RHEA:19541]

Sub-pathway: L-proline from L-glutamate 5-semialdehyde
Step 1 of 1: pyrroline-5-carboxylate reductase (EC 1.5.1.2). Genes: proC (EV659_10780, A0A4R2PE01)
  L-proline + NADP(+) = (S)-1-pyrroline-5-carboxylate + NADPH + 2 H(+) [RHEA:14109]
  L-proline + NAD(+) = (S)-1-pyrroline-5-carboxylate + NADH + 2 H(+) [RHEA:14105]
